L-leucine degradation in Marmota monax

Class: Amino-acid degradation. Proteins placed by automatic annotation (unreviewed entries).

Sub-pathway: (S)-3-hydroxy-3-methylglutaryl-CoA from 3-isovaleryl-CoA
Step 2 of 3: methylcrotonoyl-CoA carboxylase (EC 6.4.1.4). Genes: MONAX_5E027841 (A0A5E4AY77)
  3-methylbut-2-enoyl-CoA + hydrogencarbonate + ATP = 3-methyl-(2E)-glutaconyl-CoA + ADP + phosphate + H(+) [RHEA:13589]
